UMP biosynthesis via de novo pathway in Duganella alba

Class: Pyrimidine metabolism. Proteins placed by automatic annotation (unreviewed entries).

Sub-pathway: (S)-dihydroorotate from bicarbonate
Step 1 of 3: carbamoyl-phosphate synthase (glutamine-hydrolyzing) (EC 6.3.5.5); glutaminase (EC 3.5.1.2). Genes: carA (GJ697_21925, A0A6L5QM13)
  hydrogencarbonate + L-glutamine + 2 ATP + H2O = carbamoyl phosphate + L-glutamate + 2 ADP + phosphate + 2 H(+) [RHEA:18633]
  L-glutamine + H2O = L-glutamate + NH4(+) [RHEA:15889]
Step 1 of 3: carbamoyl-phosphate synthase (glutamine-hydrolyzing) (EC 6.3.5.5); carbamoyl-phosphate synthase (ammonia) (EC 6.3.4.16). Genes: carB (GJ697_21930, A0A6L5QLA4)
  hydrogencarbonate + L-glutamine + 2 ATP + H2O = carbamoyl phosphate + L-glutamate + 2 ADP + phosphate + 2 H(+) [RHEA:18633]
  hydrogencarbonate + NH4(+) + 2 ATP = carbamoyl phosphate + 2 ADP + phosphate + 2 H(+) [RHEA:18029]
Step 2 of 3: aspartate carbamoyltransferase (EC 2.1.3.2). Genes: pyrB (GJ697_19125, A0A6L5QJI6)
  carbamoyl phosphate + L-aspartate = N-carbamoyl-L-aspartate + phosphate + H(+) [RHEA:20013]
Step 3 of 3: dihydroorotase (EC 3.5.2.3). Genes: pyrC (GJ697_21580, A0A6L5QN87)
  (S)-dihydroorotate + H2O = N-carbamoyl-L-aspartate + H(+) [RHEA:24296]

Sub-pathway: orotate from (S)-dihydroorotate (quinone route)
Step 1 of 1: dihydroorotate dehydrogenase (quinone) (EC 1.3.5.2). Genes: pyrD (GJ697_04625, A0A6L5QBM0)
  (S)-dihydroorotate + a quinone = orotate + a quinol [RHEA:30187]

Sub-pathway: UMP from orotate
Step 1 of 2: orotate phosphoribosyltransferase (EC 2.4.2.10). Genes: pyrE (GJ697_27640, A0A6L5QPK3)
  orotidine 5'-phosphate + diphosphate = orotate + 5-phospho-alpha-D-ribose 1-diphosphate [RHEA:10380]
Step 2 of 2: orotidine-5'-phosphate decarboxylase (EC 4.1.1.23). Genes: pyrF (GJ697_16415, A0A6L5QI23)
  orotidine 5'-phosphate + H(+) = UMP + CO2 [RHEA:11596]
